Pathway: Amino sugar and nucleotide sugar metabolism - Dictyostelium purpureum (cellular slime mold)
KEGG pathway dpp00520
Organism: Dictyostelium purpureum (cellular slime mold) (Eukaryotes > Protists > Amoebozoa > Dictyostelia)
Projected from a reference pathway through KEGG orthologs, so not all of it need apply to this organism.
Class: Metabolism > Glycan biosynthesis and metabolism

UDP-Glc biosynthesis, Glc => UDP-Glc (module M00549, complete in this genome)
(1) alpha-D-Glucose => alpha-D-Glucose 6-phosphate. ATP + alpha-D-Glucose <=> ADP + alpha-D-Glucose 6-phosphate (R01786, EC 2.7.1.2). Catalysed by glucokinase: DICPUDRAFT_47001.
(2) alpha-D-Glucose 6-phosphate <=> D-Glucose 1-phosphate. D-Glucose 1-phosphate <=> alpha-D-Glucose 6-phosphate (R00959, EC 5.4.2.2). Catalysed by phosphoglucomutase: DICPUDRAFT_95458.
(3) D-Glucose 1-phosphate <=> UDP-glucose. UTP + D-Glucose 1-phosphate <=> Diphosphate + UDP-glucose (R00289, EC 2.7.7.9). Catalysed by UTP--glucose-1-phosphate uridylyltransferase: DICPUDRAFT_159481, DICPUDRAFT_55932.

GDP-Man biosynthesis, Fru-6P => GDP-Man (module M01000, complete in this genome)
(1) D-Fructose 6-phosphate <=> D-Mannose 6-phosphate. D-Mannose 6-phosphate <=> D-Fructose 6-phosphate (R00772, EC 5.3.1.8). Catalysed by mannose-6-phosphate isomerase: DICPUDRAFT_26332.
(2) D-Mannose 6-phosphate <=> D-Mannose 1-phosphate (R01818, EC 5.4.2.8). Catalysed by phosphomannomutase: DICPUDRAFT_150876; phosphomannomutase: DICPUDRAFT_96520.
(3) D-Mannose 1-phosphate <=> GDP-mannose. GTP + D-Mannose 1-phosphate <=> Diphosphate + GDP-mannose (R00885, EC 2.7.7.13). Catalysed by mannose-1-phosphate guanylyltransferase: DICPUDRAFT_159905, DICPUDRAFT_54721.

GDP-L-Fuc biosynthesis, L-Fuc => GDP-L-Fuc (module M01001, complete in this genome)
(1) L-Fucose => L-Fucose 1-phosphate. ATP + L-Fucose <=> ADP + L-Fucose 1-phosphate (R03161, EC 2.7.1.52). Catalysed by fucokinase: DICPUDRAFT_49164.
(2) L-Fucose 1-phosphate <=> GDP-L-fucose. GTP + L-Fucose 1-phosphate <=> Diphosphate + GDP-L-fucose (R01951, EC 2.7.7.30). Catalysed by fucose-1-phosphate guanylyltransferase: DICPUDRAFT_82454.

UDP-GlcNAc biosynthesis, eukaryotes, Fru-6P => UDP-GlcNAc (module M00892, partly present)
(1) D-Fructose 6-phosphate => D-Glucosamine 6-phosphate. L-Glutamine + D-Fructose 6-phosphate <=> L-Glutamate + D-Glucosamine 6-phosphate (R00768, EC 2.6.1.16). Catalysed by glutamine---fructose-6-phosphate transaminase (isomerizing): DICPUDRAFT_149253.
(2) D-Glucosamine 6-phosphate => N-Acetyl-D-glucosamine 6-phosphate. Acetyl-CoA + D-Glucosamine 6-phosphate <=> CoA + N-Acetyl-D-glucosamine 6-phosphate (R02058, EC 2.3.1.4). Catalysed by glucosamine-phosphate N-acetyltransferase: DICPUDRAFT_76233.
(3) N-Acetyl-D-glucosamine 6-phosphate <=> N-Acetyl-alpha-D-glucosamine 1-phosphate. Reaction R08193. No gene is listed for this step.
(4) N-Acetyl-alpha-D-glucosamine 1-phosphate => UDP-N-acetyl-alpha-D-glucosamine. UTP + N-Acetyl-alpha-D-glucosamine 1-phosphate <=> Diphosphate + UDP-N-acetyl-alpha-D-glucosamine (R00416, EC 2.7.7.23). Catalysed by UDP-N-acetylglucosamine/UDP-N-acetylgalactosamine diphosphorylase: DICPUDRAFT_47028.

Further reactions
  N-Acetyl-alpha-D-galactosamine 1-phosphate <=> UDP-N-acetyl-D-galactosamine. UTP + N-Acetyl-alpha-D-galactosamine 1-phosphate <=> Diphosphate + UDP-N-acetyl-D-galactosamine (R10183, EC 2.7.7.83). Catalysed by UDP-N-acetylglucosamine/UDP-N-acetylgalactosamine diphosphorylase: DICPUDRAFT_47028.
  N-Acetyl-D-glucosamine => N-Acetyl-D-glucosamine 6-phosphate. ATP + N-Acetyl-D-glucosamine <=> ADP + N-Acetyl-D-glucosamine 6-phosphate (R01201, EC 2.7.1.59). Catalysed by N-acetylglucosamine kinase: DICPUDRAFT_46126.
  alpha-D-Galactose 1-phosphate <=> UDP-alpha-D-galactose. UDP-glucose + alpha-D-Galactose 1-phosphate <=> D-Glucose 1-phosphate + UDP-alpha-D-galactose (R00955, EC 2.7.7.12). Catalysed by UDPglucose--hexose-1-phosphate uridylyltransferase: DICPUDRAFT_75065, DICPUDRAFT_75066.
  UDP-glucose <=> UDP-alpha-D-galactose (R00291, EC 5.1.3.2). Catalysed by UDP-glucose 4-epimerase: DICPUDRAFT_54812.
  D-Glucosamine 6-phosphate => D-Fructose 6-phosphate. D-Glucosamine 6-phosphate + H2O <=> D-Fructose 6-phosphate + Ammonia (R00765, EC 3.5.99.6). Catalysed by glucosamine-6-phosphate deaminase: DICPUDRAFT_91998, DICPUDRAFT_94025.
  Chitobiose => N-Acetyl-D-glucosamine. Chitobiose + H2O <=> 2 N-Acetyl-D-glucosamine (R00022, EC 3.2.1.52). Catalysed by hexosaminidase: DICPUDRAFT_30528, DICPUDRAFT_83242, DICPUDRAFT_93851.
  alpha-D-Glucose 6-phosphate <=> beta-D-Fructose 6-phosphate (R02740, EC 5.3.1.9). Catalysed by glucose-6-phosphate isomerase: DICPUDRAFT_93752.
  alpha-D-Glucose 6-phosphate <=> D-Fructose 6-phosphate (R13199, EC 5.3.1.9). Catalysed by glucose-6-phosphate isomerase: DICPUDRAFT_93752.
  D-Fructose => D-Fructose 6-phosphate. ATP + D-Fructose <=> ADP + D-Fructose 6-phosphate (R00760, EC 2.7.1.4). Catalysed by fructokinase: DICPUDRAFT_96285.
  N-Acetyl-D-galactosamine => N-Acetyl-alpha-D-galactosamine 1-phosphate. N-Acetyl-D-galactosamine + ATP <=> N-Acetyl-alpha-D-galactosamine 1-phosphate + ADP (R08967, EC 2.7.1.157). Catalysed by N-acetylgalactosamine kinase: DICPUDRAFT_147991.

Modules complete in this genome
  UDP-Glc biosynthesis, Glc => UDP-Glc (M00549)
  GDP-L-Fuc biosynthesis, L-Fuc => GDP-L-Fuc (M01001)
  GDP-Man biosynthesis, Fru-6P => GDP-Man (M01000)
